Glutamine biosynthesis in Amylolactobacillus amylophilus DSM 20533 JCM 1125

Genome GCF_001936335.1 (Bacilli); 1 of 6 orthologous groups present.

- GlnA, Glutamine synthetase (COG0174; EC 6.3.1.2): LA20533_RS00810 (WP_054744844.1, 445 aa)
Not found in this genome: GdhA (COG0334), GltB1 (COG0067), GltB2 (COG0069), GltB3 (COG0070), GltD (COG0493)
